G alpha (i) signalling events

Organism: Saccharomyces cerevisiae
Source: Reactome R-SCE-418594

Inferred computationally, by protein orthology, from the curated human pathway; names of forms and residue numbers follow that pathway's proteins.

PMID: 3113327, 11007482, 18434541, 9278091, 12058044

Parent pathway: GPCR downstream signalling
Child pathways:
- Opioid Signalling

Steps in order:

Step 1. Active G alpha (i)–i1/i2/i3 binds RGS proteins
Inputs: RGS1,3,4,5,6,7,8,9,10,11,12,13,14,16,17,18,19,20,21 + G alpha (i): GTP
Outputs: G alpha (i):GTP:RGS
Compartment: plasma membrane
Where:
  RGS1,3,4,5,6,7,8,9,10,11,12,13,14,16,17,18,19,20,21 = any of Homologues of RGS20, Homologues of RGS8, Homologues of RGS1, Homologues of RGS13, Homologues of RGS16, Homologues of RGS17, Homologues of RGS18, SST2(1-217), Homologues of RGS21, Homologues of RGS4, Homologues of RGS5
  Homologues of RGS20 = any of SST2(1-388), RGS2(1-388)
  Homologues of RGS8 = any of SST2(1-180), RGS2(1-180)
  Homologues of RGS1 = any of SST2(1-209), RGS2(1-209)
  Homologues of RGS13 = any of SST2(1-159), RGS2(1-159)
  Homologues of RGS16 = any of SST2(1-202), RGS2(1-202)
  Homologues of RGS17 = any of SST2(1-210), RGS2(1-210)
  Homologues of RGS18 = any of SST2(1-235), RGS2(1-235)
  Homologues of RGS21 = any of SST2(1-152), RGS2(1-152)
  Homologues of RGS4 = any of SST2(1-205), RGS2(1-205)
  Homologues of RGS5 = any of SST2(1-181), RGS2(1-181)
  G alpha (i): GTP = complex of G alpha (i), GTP
  G alpha (i) = any of GNAI2 (GPA1), Homologues of GNAT3
  Homologues of GNAT3 = any of GNAT3 (GPA1), GNAT3 (GPA2)
  G alpha (i):GTP:RGS = complex of RGS1,3,4,5,6,7,8,9,10,11,12,13,14,16,17,18,19,20,21, G alpha (i): GTP
PMID: 18434541, 12120503
Leads to: step 2

Step 2. G alpha (i)–i1/i2/i3 in G (i):RGS complex is inactivated
Inputs: G alpha (i):GTP:RGS [plasma membrane]
Outputs: Pi [cytosol] + G alpha (i):GDP:RGS [plasma membrane]
Catalyst: G alpha (i):GTP:RGS [plasma membrane], GTPase activity (active unit: RGS1,3,4,5,6,7,8,9,10,11,12,13,14,16,17,18,19,20,21) (EC 3.6.5.-)
Where:
  G alpha (i):GDP:RGS = complex of RGS1,3,4,5,6,7,8,9,10,11,12,13,14,16,17,18,19,20,21, G alpha (i), GDP
PMID: 18434541, 12120503
Leads to: step 3

Step 3. G alpha (i):RGS dissociates to inactive G alpha (i)–i1/i2/i3
Inputs: G alpha (i):GDP:RGS
Outputs: G-protein alpha (i):GDP + RGS1,3,4,5,6,7,8,9,10,11,12,13,14,16,17,18,19,20,21
Compartment: plasma membrane
Where:
  G-protein alpha (i):GDP = complex of GDP, G alpha (i)
PMID: 18434541, 12120503

Genes (sub-pathways included) (12): BCY1, GPA1, GPA2, PLB1, PLB2, PLB3, RGS2, SPO1, SST2, TPK1, TPK2, TPK3